Transferases: transferring aldehyde or ketonic groups (EC 2.2) in the metabolic network seed_Opt83333_1 of Escherichia coli (strain K12)

- 2-succinyl-5-enolpyruvyl-6-hydroxy-3-cyclohexene-1-carboxylate synthase (rxn11702): 2-oxoglutarate + H(+) + isochorismate => CO2 + 5-enolpyruvoyl-6-hydroxy-2-succinyl-cyclohex-3-ene-1-carboxylate [cytoplasm]. Genes: peg.2238. EC 2.2.1.9
- (S)-2-Aceto-2-hydroxybutanoate pyruvate-lyase (carboxylating) (rxn03194): 2-oxobutanoate + 2-(1-hydroxyethyl)thiamine diphosphate <=> thiamine diphosphate + (S)-2-ethyl-2-hydroxy-3-oxobutanoate [cytoplasm]. Genes: (peg.3607 and peg.3608) or (peg.3608 and peg.3699) or (peg.3608 and peg.79). EC 2.2.1.6
- Sedoheptulose-7-phosphate:D-glyceraldehyde-3-phosphate glycolaldehyde transferase (rxn01200): alpha-D-ribofuranose 5-phosphate + D-xylulose 5-phosphate <=> D-glyceraldehyde 3-phosphate + 2 H(+) + D-sedoheptulose 7-phosphate [cytoplasm]. Genes: peg.2886 or peg.2433. EC 2.2.1.1
- 2-Acetolactate pyruvate-lyase (carboxylating) (rxn02185): (2S)-2-acetolactate + thiamine diphosphate <=> 2-(1-hydroxyethyl)thiamine diphosphate + pyruvate [cytoplasm]. Genes: (peg.3607 and peg.3608) or (peg.3608 and peg.3699) or (peg.3608 and peg.79). EC 2.2.1.6
- D-Fructose 6-phosphate:D-glyceraldehyde-3-phosphate glycolaldehyde transferase (rxn00785): beta-D-fructose 6-phosphate + D-glyceraldehyde 3-phosphate <=> D-xylulose 5-phosphate + D-erythrose 4-phosphate [cytoplasm]. Genes: peg.2886 or peg.2433. EC 2.2.1.1
- sedoheptulose-7-phosphate:D-glyceraldehyde-3-phosphate glyceronetransferase (rxn01333): beta-D-fructose 6-phosphate + D-erythrose 4-phosphate <=> D-glyceraldehyde 3-phosphate + D-sedoheptulose 7-phosphate [cytoplasm]. Genes: peg.811 or peg.8 or peg.3865 or peg.2432. EC 2.2.1.2
- 1-Deoxy-D-xylulose-5-phosphate pyruvate-lyase (carboxylating) (rxn03909): D-glyceraldehyde 3-phosphate + H(+) + pyruvate => CO2 + 1-deoxy-D-xylulose 5-phosphate [cytoplasm]. Genes: peg.417. EC 2.2.1.7
